Phospholipid metabolism in Roseibium marinum

Class: Lipid metabolism. Proteins placed by automatic annotation (unreviewed entries).

Member: acyl phosphate:glycerol-3-phosphate acyltransferase (EC 2.3.1.275). Genes: plsY (CLV41_11019, A0A2S3UMU0)
  an acyl phosphate + sn-glycerol 3-phosphate = a 1-acyl-sn-glycero-3-phosphate + phosphate [RHEA:34075]
Member: phosphate acyltransferase (EC 2.3.1.274). Genes: plsX (CLV41_111190, A0A2S3UMI8)
  a fatty acyl-[ACP] + phosphate = an acyl phosphate + holo-[ACP] [RHEA:42292]
